Organism: Nitrospira moscoviensis. Proteins placed by automatic annotation (unreviewed entries).

Member: D-alanine--D-alanine ligase (EC 6.3.2.4). Genes: ddlB (NITMOv2_0625, A0A0K2G7W2)
  2 D-alanine + ATP = D-alanyl-D-alanine + ADP + phosphate + H(+) [RHEA:11224]
Member: UDP-N-acetylmuramate dehydrogenase (EC 1.3.1.98). Genes: murB (NITMOv2_0624, A0A0K2G802)
  UDP-N-acetyl-alpha-D-muramate + NADP(+) = UDP-N-acetyl-3-O-(1-carboxyvinyl)-alpha-D-glucosamine + NADPH + H(+) [RHEA:12248]
Member: UDP-N-acetylmuramoyl-L-alanine--D-glutamate ligase (EC 6.3.2.9). Genes: murD (NITMOv2_0620, A0A0K2G7V7)
  UDP-N-acetyl-alpha-D-muramoyl-L-alanine + D-glutamate + ATP = UDP-N-acetyl-alpha-D-muramoyl-L-alanyl-D-glutamate + ADP + phosphate + H(+) [RHEA:16429]
Member: UDP-N-acetylglucosamine 1-carboxyvinyltransferase (EC 2.5.1.7). Genes: murA (NITMOv2_0823, A0A0K2G8H1)
  phosphoenolpyruvate + UDP-N-acetyl-alpha-D-glucosamine = UDP-N-acetyl-3-O-(1-carboxyvinyl)-alpha-D-glucosamine + phosphate [RHEA:18681]
Member: UDP-N-acetylmuramate--L-alanine ligase (EC 6.3.2.8). Genes: murC (NITMOv2_0623, A0A0K2G878)
  UDP-N-acetyl-alpha-D-muramate + L-alanine + ATP = UDP-N-acetyl-alpha-D-muramoyl-L-alanine + ADP + phosphate + H(+) [RHEA:23372]
Member: UDP-N-acetylmuramoyl-L-alanyl-D-glutamate--2,6-diaminopimelate ligase (EC 6.3.2.13). Genes: murE (NITMOv2_0617, A0A0K2G7X0)
  UDP-N-acetyl-alpha-D-muramoyl-L-alanyl-D-glutamate + meso-2,6-diaminopimelate + ATP = UDP-N-acetyl-alpha-D-muramoyl-L-alanyl-gamma-D-glutamyl-meso-2,6-diaminopimelate + ADP + phosphate + H(+) [RHEA:23676]
Member: peptidoglycan glycosyltransferase (EC 2.4.99.28). Genes: mrdB (NITMOv2_0872, A0A0K2G9N1), mtgA (NITMOv2_4631, A0A0K2GK69)
  [GlcNAc-(1->4)-Mur2Ac(oyl-L-Ala-gamma-D-Glu-L-Lys-D-Ala-D-Ala)](n)-di-trans,octa-cis-undecaprenyl diphosphate + beta-D-GlcNAc-(1->4)-Mur2Ac(oyl-L-Ala-gamma-D-Glu-L-Lys-D-Ala-D-Ala)-di-trans,octa-cis-undecaprenyl diphosphate = [GlcNAc-(1->4)-Mur2Ac(oyl-L-Ala-gamma-D-Glu-L-Lys-D-Ala-D-Ala)](n+1)-di-trans,octa-cis-undecaprenyl diphosphate + di-trans,octa-cis-undecaprenyl diphosphate + H(+) [RHEA:23708]
Member: UDP-N-acetylmuramoyl-tripeptide--D-alanyl-D-alanine ligase (EC 6.3.2.10). Genes: murF (NITMOv2_0618, A0A0K2G873)
  D-alanyl-D-alanine + UDP-N-acetyl-alpha-D-muramoyl-L-alanyl-gamma-D-glutamyl-meso-2,6-diaminopimelate + ATP = UDP-N-acetyl-alpha-D-muramoyl-L-alanyl-gamma-D-glutamyl-meso-2,6-diaminopimeloyl-D-alanyl-D-alanine + ADP + phosphate + H(+) [RHEA:28374]
Member: phospho-N-acetylmuramoyl-pentapeptide-transferase (EC 2.7.8.13). Genes: mraY (NITMOv2_0619, A0A0K2G7Z7)
  UDP-N-acetyl-alpha-D-muramoyl-L-alanyl-gamma-D-glutamyl-meso-2,6-diaminopimeloyl-D-alanyl-D-alanine + di-trans,octa-cis-undecaprenyl phosphate = di-trans,octa-cis-undecaprenyl diphospho-N-acetyl-alpha-D-muramoyl-L-alanyl-D-glutamyl-meso-2,6-diaminopimeloyl-D-alanyl-D-alanine + UMP [RHEA:28386]
Member: undecaprenyldiphospho-muramoylpentapeptide beta-N-acetylglucosaminyltransferase (EC 2.4.1.227). Genes: murG (NITMOv2_0622, A0A0K2G7X5)
  di-trans,octa-cis-undecaprenyl diphospho-N-acetyl-alpha-D-muramoyl-L-alanyl-D-glutamyl-meso-2,6-diaminopimeloyl-D-alanyl-D-alanine + UDP-N-acetyl-alpha-D-glucosamine = di-trans,octa-cis-undecaprenyl diphospho-[N-acetyl-alpha-D-glucosaminyl-(1->4)]-N-acetyl-alpha-D-muramoyl-L-alanyl-D-glutamyl-meso-2,6-diaminopimeloyl-D-alanyl-D-alanine + UDP + H(+) [RHEA:31227]
Other members. Genes: NITMOv2_0277 (A0A0K2G6W5), NITMOv2_0278 (A0A0K2G7X8), mviN (NITMOv2_4637, A0A0K2GJ81)

Pathway: peptidoglycan biosynthesis (cell wall biogenesis) in Nitrospira moscoviensis.
